A KEGG organism pathway
Organism: Corynebacterium tuberculostearicum (Prokaryotes > Bacteria > Actinomycetota > Corynebacterium)
Projected from a reference pathway through KEGG orthologs, so not all of it need apply to this organism.

[Reactions]
Acrylamide => Acrylic acid. Acrylic acid + Ammonia <=> Acrylamide + H2O (R05551, EC 3.5.1.4). Catalysed by amidase: I6I74_04545.
2-Phenylacetamide => Phenylacetic acid. 2-Phenylacetamide + H2O <=> Phenylacetic acid + Ammonia (R02540, EC 3.5.1.4). Catalysed by amidase: I6I74_04545.

The pathway described above: Styrene degradation - Corynebacterium tuberculostearicum
KEGG pathway ctub00643
Class: Metabolism > Xenobiotics biodegradation and metabolism
